Organism: Marinobacter algicola DG893. Proteins placed by automatic annotation (unreviewed entries).

Member: enoyl-[acyl-carrier-protein] reductase (NADH) (EC 1.3.1.9). Genes: MDG893_06650 (A6F3B6)
  a 2,3-saturated acyl-[ACP] + NAD(+) = a (2E)-enoyl-[ACP] + NADH + H(+) [RHEA:10240]
Member: beta-ketoacyl-[acyl-carrier-protein] synthase III (EC 2.3.1.180). Genes: fabH (MDG893_07520, A6EW41)
  malonyl-[ACP] + acetyl-CoA + H(+) = 3-oxobutanoyl-[ACP] + CO2 + CoA [RHEA:12080]
Member: 3-hydroxyacyl-[acyl-carrier-protein] dehydratase (EC 4.2.1.59). Genes: MDG893_03585 (A6EZC5)
  a (3R)-hydroxyacyl-[ACP] = a (2E)-enoyl-[ACP] + H2O [RHEA:13097]
Member: 3-oxoacyl-[acyl-carrier-protein] reductase (EC 1.1.1.100). Genes: fabG (MDG893_00255, A6F1D0)
  a (3R)-hydroxyacyl-[ACP] + NADP(+) = a 3-oxoacyl-[ACP] + NADPH + H(+) [RHEA:17397]
Member: beta-ketoacyl-[acyl-carrier-protein] synthase I (EC 2.3.1.41). Genes: MDG893_03590 (A6EZC6), MDG893_12233 (A6F3S7)
  a fatty acyl-[ACP] + malonyl-[ACP] + H(+) = a 3-oxoacyl-[ACP] + holo-[ACP] + CO2 [RHEA:22836]
  (3Z)-decenoyl-[ACP] + malonyl-[ACP] + H(+) = 3-oxo-(5Z)-dodecenoyl-[ACP] + holo-[ACP] + CO2 [RHEA:54940]
Member: beta-ketoacyl-[acyl-carrier-protein] synthase I (EC 2.3.1.41); beta-ketoacyl-[acyl-carrier-protein] synthase II (EC 2.3.1.179). Genes: MDG893_00245 (A6F1C8)
  a fatty acyl-[ACP] + malonyl-[ACP] + H(+) = a 3-oxoacyl-[ACP] + holo-[ACP] + CO2 [RHEA:22836]
  (9Z)-hexadecenoyl-[ACP] + malonyl-[ACP] + H(+) = 3-oxo-(11Z)-octadecenoyl-[ACP] + holo-[ACP] + CO2 [RHEA:55040]
Other members. Genes: MDG893_06214 (A6EWZ2), acpP (MDG893_00250, A6F1C9), MDG893_04649 (A6F1M1)

Pathway: fatty acid biosynthesis (lipid metabolism) in Marinobacter algicola DG893.
